EMBL GEMs Maribacter forsetii DSM 18668: Cysteine Metabolism
Organism: Maribacter forsetii DSM 18668
13 reactions and 21 genes.
The model file names no subsystems; reactions are grouped by the subsystem or pathway that their identifiers have in BiGG, VMH, KEGG or MetaCyc, so a group may be only a fragment of its pathway.

1. Alanyl aminopeptidase (cys-gly), EC 3.4.13.18
   Cys-Gly + H2O → L-Cysteine + Glycine  (cytosol)
   Genes: WP_036151178.1 or WP_036152874.1 or WP_036153328.1 or WP_036153407.1

2. Cysteine Desulfhydrase, EC 4.4.1.8
   L-Cysteine + H2O → Hydrogen sulfide + Ammonium + Pyruvate  (cytosol)
   Genes: WP_036156296.1 or WP_036157293.1 or WP_084684718.1

3. Cysteine synthase, EC 2.5.1.65
   O-Acetyl-L-serine + Hydrogen sulfide → Acetate + L-Cysteine + H+  (cytosol)
   Genes: WP_036154275.1 or WP_036155529.1 or WP_036156303.1

4. Cysteine desulfurase
   L-Cysteine → L-Alanine + Sulfur  (cytosol)
   Genes: WP_036153328.1

5. Cysteine transaminase, EC 2.6.1.3
   2-Oxoglutarate + L-Cysteine ⇌ L-Glutamate + Mercaptopyruvate  (cytosol)
   Genes: WP_036156266.1

6. Sulfate adenyltransferase, EC 2.7.7.4
   ATP + GTP + H2O + Sulfate → Adenosine 5'-phosphosulfate + GDP + Phosphate + Diphosphate  (cytosol)
   Genes: WP_036155947.1 or (WP_036156285.1 and WP_051941873.1)

7. Adenylyl-sulfate kinase, EC 2.7.1.25
   Adenosine 5'-phosphosulfate + ATP → ADP + H+ + 3'-Phosphoadenylyl sulfate  (cytosol)
   Genes: WP_036153558.1 or (WP_036156285.1 and WP_051941873.1)

8. Phosphoadenylyl-sulfate reductase (thioredoxin), EC 1.8.4.8
   3'-Phosphoadenylyl sulfate + Reduced thioredoxin → 2 H+ + Adenosine 3',5'-bisphosphate + Sulfite + Oxidized thioredoxin  (cytosol)
   Genes: WP_024481982.1 or WP_036156288.1 or (WP_024481982.1 and WP_036156288.1) or (WP_036151869.1 and WP_036156288.1)

9. 3',5'-bisphosphate nucleotidase, EC 3.1.3.7
   H2O + Adenosine 3',5'-bisphosphate → AMP + Phosphate  (cytosol)
   Genes: WP_036156810.1

10. Sulfite reductase  NADPH2, EC 1.8.1.2
   5 H+ + 3 NADPH + Sulfite → 3 H2O + Hydrogen sulfide + 3 NADP+  (cytosol)
   Genes: WP_051941762.1

11. Serine O-acetyltransferase, EC 2.3.1.30
   Acetyl-CoA + L-Serine ⇌ O-Acetyl-L-serine + CoA  (cytosol)
   Genes: WP_036154277.1

12. O-acetyl-L-serine sulfhydrylase, EC 2.5.1.47
   O-Acetyl-L-serine + Thiosulfate → Acetate + S-Sulfo-L-cysteine  (cytosol)
   Genes: WP_036154275.1

13. S-sulfo-L-cysteine sulfite lyase
   2 Reduced glutathione + S-Sulfo-L-cysteine → L-Cysteine + Oxidized glutathione + H+ + Sulfite  (cytosol)